MapMan bin: Protein translocation > nucleus > nucleocytoplasmic transport > nuclear pore complex (NPC) > outer ring
Species: Oryza sativa ssp. japonica
Database: MapMan bin assignment (PLAZA 5.0)
Identifier: 23.5.1.1.1
Parent bin: Protein translocation > nucleus > nucleocytoplasmic transport > nuclear pore complex (NPC)
Child terms with annotated genes: Protein translocation > nucleus > nucleocytoplasmic transport > nuclear pore complex (NPC) > outer ring > scaffold nucleoporin (NUP160) (1); Protein translocation > nucleus > nucleocytoplasmic transport > nuclear pore complex (NPC) > outer ring > scaffold nucleoporin (ELYS) (1); Protein translocation > nucleus > nucleocytoplasmic transport > nuclear pore complex (NPC) > outer ring > scaffold nucleoporin (NUP107) (1); Protein translocation > nucleus > nucleocytoplasmic transport > nuclear pore complex (NPC) > outer ring > scaffold nucleoporin (NUP133) (1); Protein translocation > nucleus > nucleocytoplasmic transport > nuclear pore complex (NPC) > outer ring > scaffold nucleoporin (NUP96/MOS3) (1); Protein translocation > nucleus > nucleocytoplasmic transport > nuclear pore complex (NPC) > outer ring > scaffold nucleoporin (NUP75/85) (1); Protein translocation > nucleus > nucleocytoplasmic transport > nuclear pore complex (NPC) > outer ring > scaffold nucleoporin (NUP43) (1); Protein translocation > nucleus > nucleocytoplasmic transport > nuclear pore complex (NPC) > outer ring > scaffold nucleoporin (SEH1) (1); Protein translocation > nucleus > nucleocytoplasmic transport > nuclear pore complex (NPC) > outer ring > scaffold nucleoporin (ALADIN) (2); Protein translocation > nucleus > nucleocytoplasmic transport > nuclear pore complex (NPC) > outer ring > scaffold nucleoporin (RAE1) (2)

Protein translocation > nucleus > nucleocytoplasmic transport > nuclear pore complex (NPC) > outer ring > scaffold nucleoporin (NUP160) (1):
- LOC9266752 (nuclear pore complex protein NUP160)

Protein translocation > nucleus > nucleocytoplasmic transport > nuclear pore complex (NPC) > outer ring > scaffold nucleoporin (ELYS) (1):
- LOC9270217 (E3 ubiquitin-protein ligase HOS1)

Protein translocation > nucleus > nucleocytoplasmic transport > nuclear pore complex (NPC) > outer ring > scaffold nucleoporin (NUP107) (1):
- LOC4351012 (nuclear pore complex protein NUP107)

Protein translocation > nucleus > nucleocytoplasmic transport > nuclear pore complex (NPC) > outer ring > scaffold nucleoporin (NUP133) (1):
LOC4332118

Protein translocation > nucleus > nucleocytoplasmic transport > nuclear pore complex (NPC) > outer ring > scaffold nucleoporin (NUP96/MOS3) (1):
- LOC4331780 (nuclear pore complex protein NUP96)

Protein translocation > nucleus > nucleocytoplasmic transport > nuclear pore complex (NPC) > outer ring > scaffold nucleoporin (NUP75/85) (1):
LOC4326176

Protein translocation > nucleus > nucleocytoplasmic transport > nuclear pore complex (NPC) > outer ring > scaffold nucleoporin (NUP43) (1):
- LOC4345122 (nuclear pore complex protein NUP43)

Protein translocation > nucleus > nucleocytoplasmic transport > nuclear pore complex (NPC) > outer ring > scaffold nucleoporin (SEH1) (1):
- LOC4326622 (protein SEH1)

Protein translocation > nucleus > nucleocytoplasmic transport > nuclear pore complex (NPC) > outer ring > scaffold nucleoporin (ALADIN) (2):
LOC4351405, LOC4349688

Protein translocation > nucleus > nucleocytoplasmic transport > nuclear pore complex (NPC) > outer ring > scaffold nucleoporin (RAE1) (2):
- LOC4326570 (protein RAE1)
- LOC4344798 (protein RAE1)
